Organism: Bordetella genomosp. 8. Proteins placed by automatic annotation (unreviewed entries).

Member: ribonucleoside-diphosphate reductase (EC 1.17.4.1). Genes: CAL12_24830 (A0A1W6YRJ5), CAL12_24825 (A0A1W6YRK1)
  a 2'-deoxyribonucleoside 5'-diphosphate + [thioredoxin]-disulfide + H2O = a ribonucleoside 5'-diphosphate + [thioredoxin]-dithiol [RHEA:23252]

Pathway: DNA replication (genetic information processing) in Bordetella genomosp. 8.
